Kng1
Organism: Mus musculus (translated from human by orthology)
Identifier: O08677
Protein name: Kininogen-1

Regulation collected from pathway and interaction resources:
1. Klkb1 (Plasma kallikrein) activates Kng1 [BioGRID, ELM, HINT, HPRD, SIGNOR, SPIKE, Wang; PMID 10464316, 291905, 7686159, 7944388, 27006387, 3650269, 30801944, 500690, 28966616]
2. Elane (Neutrophil elastase) activates Kng1 [HPRD, Wang; PMID 12887060]
3. Krt1 (Keratin, type II cytoskeletal 1) activates Kng1 [HPRD, Wang; PMID 10066772]
4. Signalling regulators without a cited paper, each activates Kng1: Ctsb, Klk1, Klk1b1, Klk1b11, Klk1b16, Klk1b21, Klk1b22, Klk1b24, Klk1b26, Klk1b27, Klk1b3, Klk1b4, Klk1b5, Klk1b8, Klk1b9, Prcp [Wang]
5. Binding partners, no direction known: F11 [ELM, HINT, HPRD; PMID 27006387, 3650269, 291905, 30801944, 1652157, 3936495]; F2 [HINT, HPRD; PMID 12598231, 1652157]